# Borreliella burgdorferi NE_5248

Carbohydrate-active enzymes of this genome, by CAZy family (locus or protein name [GenBank protein]).
Taxonomy ID: 139
Lineage: cellular organisms; Bacteria; Pseudomonadati; Spirochaetota; Spirochaetia; Spirochaetales; Borreliaceae; Borreliella
Glycoside Hydrolases (GH) in 7 proteins; GlycosylTransferases (GT) in 7 proteins; Carbohydrate Esterases (CE) in 1 proteins; Carbohydrate-Binding Modules (CBM) in 3 proteins

GH3
  QIA11_03645 [WKC98301.1]
  QIA11_00550 [WKC97731.1]
GH23
  QIA11_01825 [WKC98525.1]
GH63
  QIA11_02405 [WKC98080.1]
GH77
  QIA11_01345 (MalQ) [WKC97882.1]
GH170
  QIA11_00035 [WKC97643.1]
GHnc
  QIA11_03165 [WKC98216.1]
GT2
  QIA11_03385 [WKC98257.1]
GT4
  QIA11_02790 [WKC98147.1]
GT28
  QIA11_04400 (MurG) [WKC98437.1]
GT51
  QIA11_04225 [WKC98406.1]
GT119
  QIA11_02040 (FtsW) [WKC98526.1]
  QIA11_04160 (RodA) [WKC98393.1]
GTnc
  QIA11_03885 [WKC98344.1]
CE9
  QIA11_01270 (NagA) [WKC97867.1]
CBM50
  QIA11_04375 [WKC98432.1]
CBM50+CBM50
  QIA11_01840 [WKC97971.1]
CBM50+CBM50+CBM50+CBM50+CBM50
  QIA11_03675 [WKC98306.1]